Organism: Anthoceros agrestis
Source: MapMan bin assignment (PLAZA 5.0)

Genes assigned to this bin (1):
- AagrBONN_evm.TU.Sc2ySwM_117.3924

MapMan bin: Protein biosynthesis > organelle machinery > mitochondrial ribosome > large ribosomal subunit proteome > component mtRPL24
Identifier: 17.7.1.1.23
Parent bin: Protein biosynthesis > organelle machinery > mitochondrial ribosome > large ribosomal subunit proteome
